Organism: Acer truncatum
Source: MapMan bin assignment (PLAZA 5.0)

Genes assigned to this bin (1):
- Atru.chr2.467

MapMan bin: Protein modification > glycosylation > N-linked glycosylation > dolichol-phosphate-linked oligosaccharide precursor assembly > ALG13-ALG14 UDP-N-acetylglucosamine transferase heterodimer > catalytic component ALG13
Identifier: 18.1.1.4.2.1
Parent bin: Protein modification > glycosylation > N-linked glycosylation > dolichol-phosphate-linked oligosaccharide precursor assembly > ALG13-ALG14 UDP-N-acetylglucosamine transferase heterodimer
